MapMan bin: Nucleotide metabolism > purines > extracellular ATP > apyrase (APY)
Species: Vanilla planifolia
Database: MapMan bin assignment (PLAZA 5.0)
Identifier: 6.1.6.2
Parent bin: Nucleotide metabolism > purines > extracellular ATP

Genes assigned to this bin (3):
- HPP92_016496
- HPP92_013060
- HPP92_015453
